Mycobacteroides abscessus FLAC055

Carbohydrate-active enzymes of this genome, by CAZy family (locus or protein name [GenBank protein]).
Taxonomy ID: 36809
Lineage: cellular organisms; Bacteria; Bacillati; Actinomycetota; Actinomycetes; Mycobacteriales; Mycobacteriaceae; Mycobacteroides
Glycoside Hydrolases (GH) in 30 proteins; GlycosylTransferases (GT) in 50 proteins; Carbohydrate Esterases (CE) in 16 proteins; Carbohydrate-Binding Modules (CBM) in 5 proteins

GH1 (1): BAB79_18090 [ANO25197.1]
GH3 (1): BAB79_24580 [ANO26338.1]
GH6 (1): BAB79_26120 [ANO26615.1]
GH13 (2): BAB79_08190 [ANO26913.1]; BAB79_08735 [ANO23659.1]
GH15 (2): BAB79_03385 [ANO26803.1]; BAB79_09125 [ANO23725.1]
GH16 (2): BAB79_25930 [ANO26581.1]; BAB79_09585 [ANO23809.1]
GH27 (1): BAB79_24020 [ANO26239.1]
GH38 (1): BAB79_23580 [ANO26158.1]
GH57 (1): BAB79_18935 [ANO25344.1]
GH63 (1): BAB79_26545 [ANO26688.1]
GH76 (1): BAB79_23785 [ANO26194.1]
GH183 (2): BAB79_19375 [ANO25423.1]; BAB79_02060 [ANO26763.1]
GH184 (2): BAB79_02210 [ANO22555.1]; BAB79_04905 [ANO23006.1]
GHnc (10): BAB79_22850 [ANO26029.1]; BAB79_08905 [ANO23687.1]; BAB79_06630 [ANO23306.1]; BAB79_16165 [ANO24884.1]; BAB79_05355 [ANO23085.1]; BAB79_07680 [ANO23482.1]; BAB79_08410 [ANO23608.1]; BAB79_26140 [ANO26618.1]; BAB79_26230 [ANO26633.1]; BAB79_02930 [ANO22680.1]
GT1 (7): BAB79_17455 [ANO25090.1]; BAB79_25715 [ANO26544.1]; BAB79_22975 [ANO26051.1]; BAB79_22990 [ANO26054.1]; BAB79_25675 [ANO26539.1]; BAB79_25720 [ANO26545.1]; BAB79_23015 [ANO27288.1]
GT2 (9): BAB79_00835 [ANO22319.1]; BAB79_21275 [ANO25759.1]; BAB79_11140 [ANO24076.1]; BAB79_20125 [ANO27223.1]; BAB79_12660 [ANO24344.1]; BAB79_05495 [ANO26841.1]; BAB79_03030 [ANO22694.1]; BAB79_12675 [ANO27014.1]; BAB79_00995 [ANO22348.1]
GT4 (12): BAB79_22745 [ANO26012.1]; BAB79_05915 [ANO23183.1]; BAB79_24650 [ANO26350.1]; BAB79_18940 [ANO25345.1]; BAB79_21790 [ANO25844.1]; BAB79_05940 [ANO23188.1]; BAB79_07620 [ANO26899.1]; BAB79_05935 [ANO23187.1]; BAB79_11015 [ANO24056.1]; BAB79_10300 [ANO23934.1]; BAB79_14665 [ANO24672.1]; BAB79_12655 [ANO27013.1]
GT9 (2): BAB79_12680 [ANO27015.1]; BAB79_12700 [ANO24350.1]
GT20 (1): BAB79_23170 [ANO26086.1]
GT28 (1): BAB79_10450 [ANO26961.1]
GT35 (2): BAB79_08195 [ANO23568.1]; BAB79_09655 [ANO23823.1]
GT39 (1): BAB79_06415 [ANO23267.1]
GT51 (2): BAB79_02375 [ANO22583.1]; BAB79_26450 [ANO26672.1]
GT53 (3): BAB79_00925 [ANO22336.1]; BAB79_00910 [ANO22333.1]; BAB79_00905 [ANO22332.1]
GT81 (1): BAB79_07595 [ANO23467.1]
GT85 (1): BAB79_00930 [ANO22337.1]
GT87 (4): BAB79_01760 [ANO22481.1]; BAB79_10345 [ANO23942.1]; BAB79_00485 [ANO22258.1]; BAB79_07390 [ANO23434.1]
GT89 (1): BAB79_00850 [ANO22322.1]
GT119 (2): BAB79_10445 [ANO23960.1]; BAB79_00190 [ANO22206.1]
GTnc (1): BAB79_12650 [ANO24343.1]
CE1 (4): BAB79_00860 [ANO22324.1]; BAB79_08805 [ANO23671.1]; BAB79_00865 [ANO22325.1]; BAB79_00855 [ANO22323.1]
CE4 (2): BAB79_16875 [ANO24988.1]; BAB79_07085 [ANO23387.1]
CE5 (6): BAB79_21170 [ANO25739.1]; BAB79_24320 [ANO26290.1]; BAB79_20945 [ANO25699.1]; BAB79_20950 [ANO25700.1]; BAB79_20935 [ANO25697.1]; BAB79_18495 [ANO25266.1]
CE9 (1): BAB79_02140 [ANO22546.1]
CE14 (3): BAB79_06905 [ANO23355.1]; BAB79_07445 [ANO23443.1]; BAB79_22535 [ANO25975.1]
CBM2 (1): BAB79_12855 [ANO24377.1]
CBM48+GH13 (2): BAB79_13690 [ANO24506.1]; BAB79_08185 [ANO23567.1]
CBM50 (1): BAB79_11930 [ANO24219.1]
CBM50+CBM50 (1): BAB79_26235 [ANO26634.1]